Organism: Elaeis guineensis
Source: MapMan bin assignment (PLAZA 5.0)

Regulatory factor (1):
p5.00_sc00306_p0026

Regulatory factor (8):
p5.00_sc00049_p0152 p5.00_sc00807_p0002 p5.00_sc00001_p0924 p5.00_sc00002_p0456 p5.00_sc00068_p0093 p5.00_sc00004_p0385 p5.00_sc00360_p0023 p5.00_sc00116_p0088

MapMan bin: Photosynthesis > photophosphorylation > photosystem II > photosynthetic acclimation > thylakoid grana stacking
Identifier: 1.1.1.5.4
Parent bin: Photosynthesis > photophosphorylation > photosystem II > photosynthetic acclimation
Child terms with annotated genes: Photosynthesis > photophosphorylation > photosystem II > photosynthetic acclimation > thylakoid grana stacking > regulatory factor (RIQ) (1); Photosynthesis > photophosphorylation > photosystem II > photosynthetic acclimation > thylakoid grana stacking > regulatory factor (CURT) (8)
